XMP biosynthesis via de novo pathway in Ornithorhynchus anatinus

Class: Purine metabolism. Proteins placed by automatic annotation (unreviewed entries).

Sub-pathway: XMP from IMP
Step 1 of 1: IMP dehydrogenase (EC 1.1.1.205). Genes: IMPDH1 (F6PLM9), IMPDH (F6ZLV0)
  IMP + NAD(+) + H2O = XMP + NADH + H(+) [RHEA:11708]
